# RNA processing > RNA 3'-end processing > mRNA polyadenylation > Cleavage Stimulatory Factor (CstF) complex

Organism: Prasinoderma coloniale
Source: MapMan bin assignment (PLAZA 5.0)

RNA processing > RNA 3'-end processing > mRNA polyadenylation > Cleavage Stimulatory Factor (CstF) complex > component CstF77/Rna14 (1):
- PRCOL_00007255

RNA processing > RNA 3'-end processing > mRNA polyadenylation > Cleavage Stimulatory Factor (CstF) complex > component CstF64/Rna15 (1):
PRCOL_00002013

Identifier: 16.3.1.3
Parent bin: RNA processing > RNA 3'-end processing > mRNA polyadenylation
Child terms with annotated genes: RNA processing > RNA 3'-end processing > mRNA polyadenylation > Cleavage Stimulatory Factor (CstF) complex > component CstF77/Rna14 (1); RNA processing > RNA 3'-end processing > mRNA polyadenylation > Cleavage Stimulatory Factor (CstF) complex > component CstF64/Rna15 (1)
